Aminobenzoate degradation - Pelagibacterium halotolerans
KEGG pathway phl00627
Organism: Pelagibacterium halotolerans (Prokaryotes > Bacteria > Alphaproteobacteria > Pelagibacterium)
Derived from the reference map by orthology, which does not show that the pathway is active here.
Class: Metabolism > Xenobiotics biodegradation and metabolism

## Reactions
- Anthranilate => Catechol. Anthranilate + Oxygen + NADH + H+ <=> Catechol + Ammonia + CO2 + NAD+ (R00823, EC 1.14.12.1). Catalysed by anthranilate 1,2-dioxygenase large subunit: KKY_2641; anthranilate 1,2-dioxygenase small subunit: KKY_2640.
- Anthranilate => Catechol. Anthranilate + Oxygen + NADPH + H+ <=> Catechol + Ammonia + CO2 + NADP+ (R00825, EC 1.14.12.1). Catalysed by anthranilate 1,2-dioxygenase large subunit: KKY_2641; anthranilate 1,2-dioxygenase small subunit: KKY_2640.
- Links Ferulate and Feruloyl-CoA. Ferulate + CoA + ATP <=> Feruloyl-CoA + Products of ATP breakdown (R05744, EC 6.2.1.34). Catalysed by trans-feruloyl-CoA synthase: KKY_2325.
- Phenol => Catechol. Phenol + Oxygen + NADPH + H+ <=> Catechol + NADP+ + H2O (R00815, EC 1.14.13.7). Catalysed by phenol 2-monooxygenase (NADPH): KKY_2081.
- 2-Pyrone-4,6-dicarboxylate => (1E)-4-Oxobut-1-ene-1,2,4-tricarboxylate. 2-Pyrone-4,6-dicarboxylate + H2O <=> (1E)-4-Oxobut-1-ene-1,2,4-tricarboxylate (R04277, EC 3.1.1.57). Catalysed by 2-pyrone-4,6-dicarboxylate lactonase: KKY_2368, KKY_3753.
- Gallate => (1E)-4-Oxobut-1-ene-1,2,4-tricarboxylate. Gallate + Oxygen <=> (1E)-4-Oxobut-1-ene-1,2,4-tricarboxylate (R09565, EC 1.13.11.57). Catalysed by gallate dioxygenase: KKY_2539.
